# Biotin metabolism - Bradyrhizobium sediminis
KEGG pathway bsei00780
Organism: Bradyrhizobium sediminis (Prokaryotes > Bacteria > Alphaproteobacteria > Bradyrhizobium)
Derived from the reference map by orthology, which does not show that the pathway is active here.
Only part of this genome's gene assignments is listed here.
Class: Metabolism > Metabolism of cofactors and vitamins

Biotin (vitamin H or vitamin B7) is the essential cofactor of biotin-dependent carboxylases, such as pyruvate carboxylase and acetyl-CoA carboxylase. Mammals cannot synthesize biotin, while in bacteria, fungi, and plants it is synthesized from pimelate thioester through different pathways. In E. coli and many organisms, pimelate thioester is derived from malonyl-ACP. The pathway starts with the methylation to malonyl-ACP methyl ester, followed by the fatty acid chain elongation cycle to form pimeloyl-ACP methyl ester, which is then demethylated to form pimeloyl-ACP. Pimeloyl-ACP is converted to biotin through the final four steps in the biotin bicyclic ring assembly, which are conserved among biotin-producing organisms. In B. subtilis, biotin is derived from pimeloyl-ACP formed by oxidative cleavage of long-chain acyl-ACPs. Some bacteria synthesize biotin from pimeloyl-CoA derived from pimelate. Biotin is covalently attached to biotin-dependent carboxylase by biotin protein ligase, also known as holocarboxylase synthase in mammals, to form an active holocarboxylase. After degradation of the biotinylated carboxylase into biocytin, it is further degraded by biotinidase to release free biotin, which is recycled in holocarboxylase synthesis. Biotin is catabolized by beta-oxidation of the valeric acid side chain or oxidation of sulfur in the heterocyclic ring.

Pimeloyl-ACP biosynthesis, BioC-BioH pathway, malonyl-ACP => pimeloyl-ACP (module M00572, partly present):
Step 1: Malonyl-[acyl-carrier protein] => Malonyl-[acp] methyl ester. Reaction R09543.
Step 2: Malonyl-[acp] methyl ester => 3-Ketoglutaryl-[acp] methyl ester. Malonyl-[acp] methyl ester + Malonyl-[acyl-carrier protein] <=> 3-Ketoglutaryl-[acp] methyl ester + CO2 + Acyl-carrier protein (R10115, EC 2.3.1.179, 2.3.1.41). Catalysed by 3-oxoacyl-[acyl-carrier-protein] synthase I: fabB (KMZ68_00260); 3-oxoacyl-[acyl-carrier-protein] synthase II: KMZ68_10905, KMZ68_10910, fabF (KMZ68_11620), fabF (KMZ68_11985).
Step 3: 3-Ketoglutaryl-[acp] methyl ester => 3-Hydroxyglutaryl-[acp] methyl ester. 3-Ketoglutaryl-[acp] methyl ester + NADPH + H+ <=> 3-Hydroxyglutaryl-[acp] methyl ester + NADP+ (R10116, EC 1.1.1.100). Catalysed by 3-oxoacyl-[acyl-carrier protein] reductase: KMZ68_02185, KMZ68_04855, KMZ68_06255, fabG (KMZ68_11975), KMZ68_12575, KMZ68_23110, KMZ68_23115, KMZ68_24975.
Step 4: 3-Hydroxyglutaryl-[acp] methyl ester => Enoylglutaryl-[acp] methyl ester. 3-Hydroxyglutaryl-[acp] methyl ester <=> Enoylglutaryl-[acp] methyl ester + H2O (R10117, EC 4.2.1.59). Catalysed by 3-hydroxyacyl-[acyl-carrier-protein] dehydratase: KMZ68_10915, fabZ (KMZ68_14830).
Step 5: Enoylglutaryl-[acp] methyl ester => Glutaryl-[acp] methyl ester. Enoylglutaryl-[acp] methyl ester + NADPH + H+ <=> Glutaryl-[acp] methyl ester + NADP+ (R10118, EC 1.3.1.10). Catalysed by enoyl-[acyl-carrier protein] reductase I: fabI (KMZ68_00255), fabI (KMZ68_08260).
Step 6: Glutaryl-[acp] methyl ester => 3-Ketopimeloyl-[acp] methyl ester. Glutaryl-[acp] methyl ester + Malonyl-[acyl-carrier protein] <=> 3-Ketopimeloyl-[acp] methyl ester + CO2 + Acyl-carrier protein (R10119, EC 2.3.1.179, 2.3.1.41). Catalysed by 3-oxoacyl-[acyl-carrier-protein] synthase I: fabB; 3-oxoacyl-[acyl-carrier-protein] synthase II: KMZ68_10905, KMZ68_10910, fabF.
Step 7: 3-Ketopimeloyl-[acp] methyl ester => 3-Hydroxypimeloyl-[acp] methyl ester. 3-Ketopimeloyl-[acp] methyl ester + NADPH + H+ <=> 3-Hydroxypimeloyl-[acp] methyl ester + NADP+ (R10120, EC 1.1.1.100). Catalysed by 3-oxoacyl-[acyl-carrier protein] reductase: KMZ68_02185, KMZ68_04855, KMZ68_06255, fabG, KMZ68_12575, KMZ68_23110, KMZ68_23115, KMZ68_24975.
Step 8: 3-Hydroxypimeloyl-[acp] methyl ester => Enoylpimeloyl-[acp] methyl ester. 3-Hydroxypimeloyl-[acp] methyl ester <=> Enoylpimeloyl-[acp] methyl ester + H2O (R10121, EC 4.2.1.59). Catalysed by 3-hydroxyacyl-[acyl-carrier-protein] dehydratase: KMZ68_10915, fabZ.
Step 9: Enoylpimeloyl-[acp] methyl ester => Pimeloyl-[acyl-carrier protein] methyl ester. Enoylpimeloyl-[acp] methyl ester + NADPH + H+ <=> Pimeloyl-[acyl-carrier protein] methyl ester + NADP+ (R10122, EC 1.3.1.10). Catalysed by enoyl-[acyl-carrier protein] reductase I: fabI.
Step 10: Pimeloyl-[acyl-carrier protein] methyl ester => Pimeloyl-[acyl-carrier protein]. Reaction R09725.

Further reactions:
- Dethiobiotin => Biotin. Dethiobiotin + Sulfur donor + 2 S-Adenosyl-L-methionine + 2 e- + 2 H+ <=> Biotin + 2 L-Methionine + 2 5'-Deoxyadenosine (R01078, EC 2.8.1.6). Catalysed by biotin synthase: bioB (KMZ68_16830).
- Biotin => Biotinyl-5'-AMP. ATP + Biotin <=> Diphosphate + Biotinyl-5'-AMP (R01074, EC 6.3.4.15). Catalysed by BirA family transcriptional regulator, biotin operon repressor / biotin---[acetyl-CoA-carboxylase] ligase: KMZ68_14985.
- Biotinyl-5'-AMP => Holo-[carboxylase]. Biotinyl-5'-AMP + Apo-[carboxylase] <=> AMP + Holo-[carboxylase] (R05145, EC 6.3.4.15). Catalysed by BirA family transcriptional regulator, biotin operon repressor / biotin---[acetyl-CoA-carboxylase] ligase: KMZ68_14985.
